Organism: Halonotius pteroides. Proteins placed by automatic annotation (unreviewed entries).

Sub-pathway: AMP from ADP
Step 1 of 1: adenylate kinase (EC 2.7.4.3). Genes: adk (DP106_05620, A0A3A6Q183)
  AMP + ATP = 2 ADP [RHEA:12973]

Pathway: AMP biosynthesis via salvage pathway (purine metabolism) in Halonotius pteroides.
